One subsystem of AGORA2 Lachnospiraceae nov ERR1022386, a genome-scale metabolic model of Lachnospiraceae nov ERR1022386, version 2.01: 12 reactions and 22 genes.
Reactions are grouped by the subsystem they have in other AGORA2 strains.

1. aspartate kinase, irreversible
   L-aspartate + ATP => 4-Phospho-L-aspartate + ADP  (cytoplasm)
   Genes: ERR1022386.contigs.RAST.CDS.446 or ERR1022386.contigs.RAST.CDS.2353

2. aspartate-semialdehyde dehydrogenase, EC 1.2.1.11
   L-Aspartate 4-semialdehyde + NADP+ + phosphate <=> 4-Phospho-L-aspartate + H+ + NADPH  (cytoplasm)
   Genes: ERR1022386.contigs.RAST.CDS.3536

3. Choline sulfate sulfohydrolase, EC 3.1.6.6
   Choline sulfate + H2O => Choline + H+ + sulfate  (cytoplasm)
   Genes: ERR1022386.contigs.RAST.CDS.2657

4. homoserine dehydrogenase (NADH), EC 1.1.1.3
   L-homoserine + NAD+ <=> L-Aspartate 4-semialdehyde + H+ + NADH  (cytoplasm)
   Genes: ERR1022386.contigs.RAST.CDS.1863 or ERR1022386.contigs.RAST.CDS.926

5. homoserine dehydrogenase (NADPH), EC 1.1.1.3
   L-homoserine + NADP+ <=> L-Aspartate 4-semialdehyde + H+ + NADPH  (cytoplasm)
   Genes: ERR1022386.contigs.RAST.CDS.1863 or ERR1022386.contigs.RAST.CDS.926

6. homoserine kinase, EC 2.7.1.39
   ATP + L-homoserine => ADP + H+ + O-phosphonato-L-homoserine(2-)  (cytoplasm)
   Genes: ERR1022386.contigs.RAST.CDS.3165

7. Threonine Synthase, EC 4.2.3.1
   H2O + O-phosphonato-L-homoserine(2-) => phosphate + L-threonine  (cytoplasm)
   Genes: ERR1022386.contigs.RAST.CDS.3013

8. Threonine aldolase
   L-threonine => Acetaldehyde + Glycine  (cytoplasm)
   Genes: ERR1022386.contigs.RAST.CDS.2949

9. L-Threonine Deaminase, EC 4.3.1.19
   L-threonine => 2-Oxobutanoate + Ammonium  (cytoplasm)
   Genes: ERR1022386.contigs.RAST.CDS.1930 or ERR1022386.contigs.RAST.CDS.1021 or ERR1022386.contigs.RAST.CDS.2099

10. 3-Phospho-D-glycerateNAD+ 2-oxidoreductase, EC 1.1.1.95
   3-Phospho-D-glycerate + NAD+ <=> 3-phosphonatooxypyruvate(3-) + H+ + NADH  (cytoplasm)
   Genes: ERR1022386.contigs.RAST.CDS.3098 or ERR1022386.contigs.RAST.CDS.292 or ERR1022386.contigs.RAST.CDS.2361 or ERR1022386.contigs.RAST.CDS.3136 or ERR1022386.contigs.RAST.CDS.3128 or ERR1022386.contigs.RAST.CDS.340 or ERR1022386.contigs.RAST.CDS.1691 or ERR1022386.contigs.RAST.CDS.897 or ERR1022386.contigs.RAST.CDS.803

11. Phosphoserine Transaminase, EC 2.6.1.52
   3-phosphonatooxypyruvate(3-) + L-glutamate => 2-Oxoglutarate + O-Phospho-L-serine  (cytoplasm)
   Genes: ERR1022386.contigs.RAST.CDS.2360

12. Phosphoserine Phosphatase (L-Serine), EC 3.1.3.3
   H2O + O-Phospho-L-serine => phosphate + L-serine  (cytoplasm)
   Genes: ERR1022386.contigs.RAST.CDS.3165

Subsystem: Glycine, serine, alanine, and threonine metabolism